# Butanoate metabolism - Methanolobus mangrovi
KEGG pathway mmav00650
Organism: Methanolobus mangrovi (Prokaryotes > Archaea > Methanobacteriota > Methanolobus)
Genes are placed on KEGG's reference pathway by orthology. The organism may not use every step.
Class: Metabolism > Carbohydrate metabolism

## Reactions
* Acetyl-CoA <=> Acetoacetyl-CoA. 2 Acetyl-CoA <=> CoA + Acetoacetyl-CoA (R00238, EC 2.3.1.9). Catalysed by acetyl-CoA C-acetyltransferase: RE476_09665.
* Acetoacetyl-CoA + Acetyl-CoA => (S)-3-Hydroxy-3-methylglutaryl-CoA. (S)-3-Hydroxy-3-methylglutaryl-CoA + CoA <=> Acetyl-CoA + H2O + Acetoacetyl-CoA (R01978, EC 2.3.3.10). Catalysed by hydroxymethylglutaryl-CoA synthase: RE476_09670.
* Succinate semialdehyde => Succinate. Succinate semialdehyde + NAD+ + H2O <=> Succinate + NADH + H+ (R00713, EC 1.2.1.16). Catalysed by succinate-semialdehyde dehydrogenase / glutarate-semialdehyde dehydrogenase: RE476_09560, RE476_09565.
* Succinate semialdehyde => Succinate. Succinate semialdehyde + NADP+ + H2O <=> Succinate + NADPH + H+ (R00714, EC 1.2.1.16, 1.2.1.79). Catalysed by succinate-semialdehyde dehydrogenase / glutarate-semialdehyde dehydrogenase: RE476_09560, RE476_09565.
* Pyruvate => (S)-2-Acetolactate. (S)-2-Acetolactate + CO2 <=> 2 Pyruvate (R00226, EC 2.2.1.6). Catalysed by acetolactate synthase I/II/III large subunit: RE476_04070, RE476_05350, RE476_09555; acetolactate synthase I/III small subunit: ilvN (RE476_05355).
* (S)-2-Acetolactate => (R)-Acetoin. (S)-2-Acetolactate <=> (R)-Acetoin + CO2 (R02948, EC 4.1.1.5). Catalysed by acetolactate decarboxylase: budA (RE476_03010).
* Pyruvate => Acetyl-CoA. 2 Reduced ferredoxin + Acetyl-CoA + CO2 + 2 H+ <=> 2 Oxidized ferredoxin + Pyruvate + CoA (R01196, EC 1.2.7.1, 1.2.7.11). Catalysed by pyruvate ferredoxin oxidoreductase alpha subunit: RE476_09275, porA (RE476_10250); pyruvate ferredoxin oxidoreductase beta subunit: RE476_09270, porB (RE476_10245); pyruvate ferredoxin oxidoreductase delta subunit: porD (RE476_10255); pyruvate ferredoxin oxidoreductase gamma subunit: RE476_09280, RE476_10260; 2-oxoglutarate/2-oxoacid ferredoxin oxidoreductase subunit alpha: RE476_01355; 2-oxoglutarate/2-oxoacid ferredoxin oxidoreductase subunit beta: RE476_01360.

## Compounds on the reference map, across all species
Pyruvate; Acetyl-CoA; L-Glutamate; 2-Oxoglutarate; Succinate; Succinyl-CoA; Fumarate; Methanol; Butanoyl-CoA; Acetoacetate; Acetone; Succinate semialdehyde; Butanoic acid; Acetoacetyl-CoA; 4-Aminobutanoate; (S)-3-Hydroxy-3-methylglutaryl-CoA; (R)-Malate; Diacetyl; (R)-Acetoin; Crotonoyl-CoA; 4-Hydroxybutanoic acid; (R)-3-Hydroxybutanoate; (S)-3-Hydroxybutanoyl-CoA; Maleic acid; Butanal; (S)-Acetoin; Propan-2-ol; Vinylacetyl-CoA; Glutaconyl-1-CoA; Butanoylphosphate; 2-Hydroxyglutarate; (R,R)-Butane-2,3-diol; (S,S)-Butane-2,3-diol; 2-Hydroxyglutaryl-CoA; (R)-3-Hydroxybutanoyl-CoA; (R)-3-((R)-3-Hydroxybutanoyloxy)butanoate; (S)-2-Acetolactate; 1-Butanol; Poly-beta-hydroxybutyrate; 3-Butynoate; 3-Butyn-1-al; 3-Butyn-1-ol; 4-Hydroxybutyryl-CoA; Methyl acetate; meso-2,3-Butanediol; Propane; Butane

## Related pathways
* Glycolysis / Gluconeogenesis; Citrate cycle (TCA cycle); Alanine, aspartate and glutamate metabolism; Arginine and proline metabolism; Pyruvate metabolism; Vitamin B6 metabolism
